Organism: Streptomyces antnestii. Proteins placed by automatic annotation (unreviewed entries).

Member: glycine hydroxymethyltransferase (EC 2.1.2.1). Genes: glyA (EOT10_27280, A0A3S3UBV6), glyA (EOT10_32535, A0A437P7Q5)
  (6R)-5,10-methylene-5,6,7,8-tetrahydrofolate + glycine + H2O = (6S)-5,6,7,8-tetrahydrofolate + L-serine [RHEA:15481]
Member: methylenetetrahydrofolate reductase (NADH) (EC 1.5.1.54); methylenetetrahydrofolate reductase [NAD(P)H] (EC 1.5.1.20). Genes: metF (EOT10_12420, A0A3S2VJ49)
  (6S)-5-methyl-5,6,7,8-tetrahydrofolate + NAD(+) = (6R)-5,10-methylene-5,6,7,8-tetrahydrofolate + NADH + H(+) [RHEA:19821]
Member: methenyltetrahydrofolate cyclohydrolase (EC 3.5.4.9); methylenetetrahydrofolate dehydrogenase (NADP(+)) (EC 1.5.1.5). Genes: folD (EOT10_32600, A0A3S2V8J8)
  (6R)-5,10-methenyltetrahydrofolate + H2O = (6R)-10-formyltetrahydrofolate + H(+) [RHEA:23700]
  (6R)-5,10-methylene-5,6,7,8-tetrahydrofolate + NADP(+) = (6R)-5,10-methenyltetrahydrofolate + NADPH [RHEA:22812]

Pathway: tetrahydrofolate interconversion (one-carbon metabolism) in Streptomyces antnestii.
